CTP biosynthesis via de novo pathway in Alligator mississippiensis

Class: Pyrimidine metabolism. Proteins placed by automatic annotation (unreviewed entries).

Sub-pathway: CTP from UDP
Step 2 of 2: CTP synthase (glutamine hydrolyzing) (EC 6.3.4.2). Genes: Y1Q_0022451 (A0A151N092), CTPS1 (Y1Q_0001948, A0A151PH95)
  UTP + L-glutamine + ATP + H2O = CTP + L-glutamate + ADP + phosphate + 2 H(+) [RHEA:26426]
